Organism: Cardamine hirsuta
Source: MapMan bin assignment (PLAZA 5.0)

Genes assigned to this bin (7):
CARHR100350, CARHR126100, CARHR194330, CARHR221930, CARHR223690, CARHR248610, CARHR269020

MapMan bin: Carbohydrate metabolism > starch metabolism > degradation > hydrolysis and phosphorolysis > amylase activities > beta amylase
Identifier: 3.2.3.3.1.2
Parent bin: Carbohydrate metabolism > starch metabolism > degradation > hydrolysis and phosphorolysis > amylase activities
